Glycerophospholipid metabolism in Halorubrum xinjiangense

Class: Membrane lipid metabolism. Proteins placed by automatic annotation (unreviewed entries).

Member: geranylgeranylglycerol-phosphate geranylgeranyltransferase (EC 2.5.1.42). Genes: SAMN04488067_104251 (A0A1G7L818)
  sn-3-O-(geranylgeranyl)glycerol 1-phosphate + (2E,6E,10E)-geranylgeranyl diphosphate = 2,3-bis-O-(geranylgeranyl)-sn-glycerol 1-phosphate + diphosphate [RHEA:18109]
Member: sn-glycerol-1-phosphate dehydrogenase (EC 1.1.1.261). Genes: egsA (SAMN04488067_101150, A0A1G7H0C1)
  sn-glycerol 1-phosphate + NADP(+) = dihydroxyacetone phosphate + NADPH + H(+) [RHEA:21416]
  sn-glycerol 1-phosphate + NAD(+) = dihydroxyacetone phosphate + NADH + H(+) [RHEA:21412]
Member: phosphoglycerol geranylgeranyltransferase (EC 2.5.1.41). Genes: SAMN04488067_11016 (A0A1G7PNZ1)
  sn-glycerol 1-phosphate + (2E,6E,10E)-geranylgeranyl diphosphate = sn-3-O-(geranylgeranyl)glycerol 1-phosphate + diphosphate [RHEA:23404]
Member: CDP-2,3-bis-(O-geranylgeranyl)-sn-glycerol synthase (EC 2.7.7.67). Genes: carS (SAMN04488067_1104, A0A1G7PKP3)
  2,3-bis-O-(geranylgeranyl)-sn-glycerol 1-phosphate + CTP + H(+) = CDP-2,3-bis-O-(geranylgeranyl)-sn-glycerol + diphosphate [RHEA:25690]
